Tetrahydrofolate biosynthesis in Shewanella benthica KT99

Class: Cofactor biosynthesis. Proteins placed by automatic annotation (unreviewed entries).

Sub-pathway: 2-amino-4-hydroxy-6-hydroxymethyl-7,8-dihydropteridine diphosphate from 7,8-dihydroneopterin triphosphate
Step 3 of 4: dihydroneopterin aldolase (EC 4.1.2.25); 7,8-dihydroneopterin epimerase (EC 5.1.99.8). Genes: KT99_01237 (A9EIV4)
  7,8-dihydroneopterin = 6-hydroxymethyl-7,8-dihydropterin + glycolaldehyde [RHEA:10540]
  7,8-dihydroneopterin = 7,8-dihydromonapterin [RHEA:45328]

Sub-pathway: 7,8-dihydrofolate from 2-amino-4-hydroxy-6-hydroxymethyl-7,8-dihydropteridine diphosphate and 4-aminobenzoate
Step 1 of 2: dihydropteroate synthase (EC 2.5.1.15). Genes: KT99_21414 (A9DBU0)
  (7,8-dihydropterin-6-yl)methyl diphosphate + 4-aminobenzoate = 7,8-dihydropteroate + diphosphate [RHEA:19949]

Sub-pathway: 5,6,7,8-tetrahydrofolate from 7,8-dihydrofolate
Step 1 of 1: dihydrofolate reductase (EC 1.5.1.3). Genes: KT99_20341 (A9D6G1)
  (6S)-5,6,7,8-tetrahydrofolate + NADP(+) = 7,8-dihydrofolate + NADPH + H(+) [RHEA:15009]

Not placed at a step:
Other members. Genes: KT99_09179 (A9DCI9), KT99_01242 (A9EIV7)
